L-isoleucine biosynthesis in Streptomyces paradoxus

Class: Amino-acid biosynthesis. Proteins placed by automatic annotation (unreviewed entries).

Sub-pathway: 2-oxobutanoate from pyruvate
Step 1 of 3: (R)-citramalate synthase (EC 2.3.3.21). Genes: HNR57_005954 (A0A7W9TFZ2)
  pyruvate + acetyl-CoA + H2O = (3R)-citramalate + CoA + H(+) [RHEA:19045]

Sub-pathway: L-isoleucine from 2-oxobutanoate
Step 1 of 4: acetolactate synthase (EC 2.2.1.6). Genes: HNR57_005931 (A0A7W9WIF8), HNR57_005930 (A0A7W9WJS7)
  2 pyruvate + H(+) = (2S)-2-acetolactate + CO2 [RHEA:25249]
Step 2 of 4: ketol-acid reductoisomerase (NADP(+)) (EC 1.1.1.86); ketol-acid reductoisomerase [NAD(P)(+)] (EC 1.1.1.383). Genes: ilvC (HNR57_005932, A0A7W9TFY2)
  (2R)-2,3-dihydroxy-3-methylbutanoate + NADP(+) = (2S)-2-acetolactate + NADPH + H(+) [RHEA:22068]
  (2R,3R)-2,3-dihydroxy-3-methylpentanoate + NADP(+) = (S)-2-ethyl-2-hydroxy-3-oxobutanoate + NADPH + H(+) [RHEA:13493]
Step 3 of 4: dihydroxy-acid dehydratase (EC 4.2.1.9). Genes: ilvD (HNR57_003525, A0A7W9TBI3)
  (2R)-2,3-dihydroxy-3-methylbutanoate = 3-methyl-2-oxobutanoate + H2O [RHEA:24809]
  (2R,3R)-2,3-dihydroxy-3-methylpentanoate = (S)-3-methyl-2-oxopentanoate + H2O [RHEA:27694]
Step 4 of 4: branched-chain-amino-acid transaminase (EC 2.6.1.42). Genes: HNR57_005948 (A0A7W9TG25)
  L-leucine + 2-oxoglutarate = 4-methyl-2-oxopentanoate + L-glutamate [RHEA:18321]
  L-valine + 2-oxoglutarate = 3-methyl-2-oxobutanoate + L-glutamate [RHEA:24813]
  L-isoleucine + 2-oxoglutarate = (S)-3-methyl-2-oxopentanoate + L-glutamate [RHEA:24801]
Step 4 of 4: branched-chain-amino-acid transaminase (EC 2.6.1.42). Genes: HNR57_001290 (A0A7W9T8R3)
  L-valine + 2-oxoglutarate = 3-methyl-2-oxobutanoate + L-glutamate [RHEA:24813]
  L-leucine + 2-oxoglutarate = 4-methyl-2-oxopentanoate + L-glutamate [RHEA:18321]
  L-isoleucine + 2-oxoglutarate = (S)-3-methyl-2-oxopentanoate + L-glutamate [RHEA:24801]
